L-valine biosynthesis in Neoaquamicrobium microcysteis

Class: Amino-acid biosynthesis. Proteins placed by automatic annotation (unreviewed entries).

Sub-pathway: L-valine from pyruvate
Step 1 of 4: acetolactate synthase (EC 2.2.1.6). Genes: FY036_10285 (A0A5D4GXX0), ilvN (FY036_10300, A0A5D4H055)
  2 pyruvate + H(+) = (2S)-2-acetolactate + CO2 [RHEA:25249]
Step 2 of 4: ketol-acid reductoisomerase (NADP(+)) (EC 1.1.1.86); ketol-acid reductoisomerase [NAD(P)(+)] (EC 1.1.1.383). Genes: ilvC (FY036_10375, A0A5D4H256)
  (2R)-2,3-dihydroxy-3-methylbutanoate + NADP(+) = (2S)-2-acetolactate + NADPH + H(+) [RHEA:22068]
  (2R,3R)-2,3-dihydroxy-3-methylpentanoate + NADP(+) = (S)-2-ethyl-2-hydroxy-3-oxobutanoate + NADPH + H(+) [RHEA:13493]
Step 3 of 4: dihydroxy-acid dehydratase (EC 4.2.1.9). Genes: ilvD (FY036_16295, A0A5D4GQH4)
  (2R,3R)-2,3-dihydroxy-3-methylpentanoate = (S)-3-methyl-2-oxopentanoate + H2O [RHEA:27694]
  (2R)-2,3-dihydroxy-3-methylbutanoate = 3-methyl-2-oxobutanoate + H2O [RHEA:24809]
Step 4 of 4: branched-chain-amino-acid transaminase (EC 2.6.1.42). Genes: ilvE (FY036_17215, A0A5D4GRU3)
  L-leucine + 2-oxoglutarate = 4-methyl-2-oxopentanoate + L-glutamate [RHEA:18321]
  L-valine + 2-oxoglutarate = 3-methyl-2-oxobutanoate + L-glutamate [RHEA:24813]
  L-isoleucine + 2-oxoglutarate = (S)-3-methyl-2-oxopentanoate + L-glutamate [RHEA:24801]
